Pyruvate fermentation in Streptococcus thermophilus LMG 18311

Class: Fermentation. Proteins placed by automatic annotation (unreviewed entries).

Sub-pathway: formate from pyruvate
Step 1 of 1: formate C-acetyltransferase (EC 2.3.1.54). Genes: pfl (stu1657, Q5M2Y4)
  formate + acetyl-CoA = pyruvate + CoA [RHEA:11844]
